Exchange and demand reactions in unclassified Pseudoflavonifractor (metagenomic species pangenome msp_0701)
Subsystem of Gut microbiome atlas model msp_0701, a genome-scale metabolic model of unclassified Pseudoflavonifractor (metagenomic species pangenome msp_0701). It holds 133 reactions.

Boundary reactions, boundary, both ways: Cl-; Cu2+; Mg; Ca2+; H2O; H2; Fe2+; fe3; L-Alanine; L-Arginine; L-Asparagine; L-Aspartate; L-Cysteine; L-Glutamate; L-Glutamine; L-Histidine; L-Isoleucine; L-Leucine; L-Lysine; L-Methionine; L-Phenylalanine; L-Threonine; L-Tryptophan; L-Tyrosine; L-Valine; Glycine; L-Proline; Mn2+; Co2+; Folate; H+; Zn2+; L-Serine.
Boundary reactions, boundary, closed by default: Sulfate; NH3; O2; H2S; Allantoin; Amylotriose; BIOT; Cytidine; D-Alanine; Deoxyguanosine; Deoxyinosine; Deoxyuridine; D-Serine; GLUM; Glycerol; GSH; Guanine; Homocysteine; L-Inositol; Ornithine; PPi; XAN; (R)-3-Hydroxybutanoate; 5'-Deoxyadenosine; Calomide; Cbl; Citrate; Cys-Gly; Glycolaldehyde; Maltohexaose; Methanol; N-Acetyl-D-glucosamine; PM; Putrescine; Sorbitol; Spermidine; Taurine; Thiamin; TRHL; Tryptamine; Tyramine; Oxidized glutathione; Adenine; Nicotinamide; D-Glutamate; N-Acetyl-D-mannosamine; Siroheme; Menaquinone 7; 2-Demethylmenaquinone 8; Menaquinone 8; Ubiquinone-8; Neu5Ac; Nicotinamide ribonucleotide; 1,2-Diacyl-sn-glycerol dioctadecanoyl; Oxalate; L-Fucose; Amylose; Melitose; H2O2; Sulfite.
Boundary reactions, boundary, leaves the system: Biomass; Butyrate; D-Lactate; Ethanol; Formate; L-Lactate; Propionate; CO2; Acetate; Succinate; Acetaldehyde; Choline; Acetoacetate; Formaldehyde; Fumarate; Isovaleric acid.
Boundary reactions, boundary, enters the system: Phosphate; D-Glucose; Adenosine; AMP; Deoxyadenosine; Deoxycytidine; D-Ribose; Heme; HYXN; Inosine; LACT; Maltose; Niacin; Pyridoxal; Riboflavin; Sucrose; Uracil; Uridine; PAN; D-Fructose; D-Mannose; beta D-Galactose; Starch; Melibiose.